Pathway: Biosynthesis of various plant secondary metabolites - Chloracidobacterium sp. MS 40/45
KEGG pathway chlo00999
Organism: Chloracidobacterium sp. MS 40/45 (Prokaryotes > Bacteria > Acidobacteriota > Chloracidobacterium)
Genes are placed on KEGG's reference pathway by orthology. The organism may not use every step.
Class: Metabolism > Biosynthesis of other secondary metabolites

Reactions:
- L-Methionine => S-Adenosyl-L-methionine. Orthophosphate + Diphosphate + S-Adenosyl-L-methionine <=> ATP + L-Methionine + H2O (R00177, EC 2.5.1.6). Catalysed by S-adenosylmethionine synthetase: metK (J8C02_02750).
- cis-beta-D-Glucosyl-2-hydroxycinnamate => cis-2-Hydroxycinnamate. cis-beta-D-Glucosyl-2-hydroxycinnamate + H2O <=> cis-2-Hydroxycinnamate + D-Glucose (R04998, EC 3.2.1.21). Catalysed by beta-glucosidase: J8C02_01505.
- 3-Dehydroshikimate => 3,5-Dehydroshikimate. 3-Dehydroshikimate + NADP+ <=> 3,5-Dehydroshikimate + NADPH + H+ (R12885, EC 1.1.1.25). Catalysed by 3-dehydroquinate dehydratase / shikimate dehydrogenase: aroE (J8C02_10200).
